UDP-alpha-D-glucuronate biosynthesis in Chauna torquata

Class: Nucleotide-sugar biosynthesis. Proteins placed by automatic annotation (unreviewed entries).

Sub-pathway: UDP-alpha-D-glucuronate from UDP-alpha-D-glucose
Step 1 of 1: UDP-glucose 6-dehydrogenase (EC 1.1.1.22). Genes: Ugdh (CHATOR_R11890, A0A7L0K882)
  UDP-alpha-D-glucose + 2 NAD(+) + H2O = UDP-alpha-D-glucuronate + 2 NADH + 3 H(+) [RHEA:23596]
